One carbon pool by folate - Propithecus coquereli (Coquerel's sifaka)
KEGG pathway pcoq00670
Organism: Propithecus coquereli (Coquerel's sifaka) (Eukaryotes > Animals > Mammals > Primates)
Derived from the reference map by orthology, which does not show that the pathway is active here.
Class: Metabolism > Metabolism of cofactors and vitamins

[C1-unit interconversion, eukaryotes (module M00141, complete in this genome)]
Step 1: Tetrahydrofolate <=> 5,10-Methylenetetrahydrofolate. 5,10-Methylenetetrahydrofolate + Glycine + H2O <=> Tetrahydrofolate + L-Serine (R00945, EC 2.1.2.1). Catalysed by glycine hydroxymethyltransferase: SHMT2 (105816534), SHMT1 (105826963).
Step 2: 5,10-Methylenetetrahydrofolate <=> 5,10-Methenyltetrahydrofolate. 5,10-Methylenetetrahydrofolate + NADP+ <=> 5,10-Methenyltetrahydrofolate + NADPH (R01220, EC 1.5.1.5). Catalysed by methylenetetrahydrofolate dehydrogenase (NADP+) / methenyltetrahydrofolate cyclohydrolase / formyltetrahydrofolate synthetase: MTHFD1 (105819731). Alternatively: 5,10-Methylenetetrahydrofolate + NAD+ <=> 5,10-Methenyltetrahydrofolate + NADH (R01218, EC 1.5.1.15). Catalysed by methylenetetrahydrofolate dehydrogenase(NAD+) / 5,10-methenyltetrahydrofolate cyclohydrolase: MTHFD2 (105821496), MTHFD2L (105822837).
Step 3: 5,10-Methenyltetrahydrofolate <=> 10-Formyltetrahydrofolate. 5,10-Methenyltetrahydrofolate + H2O <=> 10-Formyltetrahydrofolate + H+ (R01655, EC 3.5.4.9). Catalysed by methylenetetrahydrofolate dehydrogenase (NADP+) / methenyltetrahydrofolate cyclohydrolase / formyltetrahydrofolate synthetase: MTHFD1; methylenetetrahydrofolate dehydrogenase(NAD+) / 5,10-methenyltetrahydrofolate cyclohydrolase: MTHFD2, MTHFD2L.
Step 4: 10-Formyltetrahydrofolate <=> Tetrahydrofolate. Tetrahydrofolate + Formate + ATP <=> ADP + Orthophosphate + 10-Formyltetrahydrofolate (R00943, EC 6.3.4.3). Catalysed by methylenetetrahydrofolate dehydrogenase (NADP+) / methenyltetrahydrofolate cyclohydrolase / formyltetrahydrofolate synthetase: MTHFD1; monofunctional C1-tetrahydrofolate synthase, mitochondrial: MTHFD1L (105819345).

[Methionine degradation (module M00035, complete in this genome)]
Step 1: L-Methionine => S-Adenosyl-L-methionine. Orthophosphate + Diphosphate + S-Adenosyl-L-methionine <=> ATP + L-Methionine + H2O (R00177, EC 2.5.1.6). Catalysed by S-adenosylmethionine synthetase: MAT2B (105810084), MAT2A (105810270), MAT1A (105825497).
Step 2: S-Adenosyl-L-methionine => S-Adenosyl-L-homocysteine. S-Adenosyl-L-methionine + DNA cytosine <=> S-Adenosyl-L-homocysteine + 5-Methylcytosine in DNA (R04858, EC 2.1.1.37). Catalysed by DNA (cytosine-5)-methyltransferase 1: DNMT1 (105807806); DNA (cytosine-5)-methyltransferase 3: DNMT3A (105816963), DNMT3B (105827550).
Step 3: S-Adenosyl-L-homocysteine => L-Homocysteine. S-Adenosyl-L-homocysteine + H2O <=> Adenosine + L-Homocysteine (R00192, EC 3.13.2.1). Catalysed by adenosylhomocysteinase: AHCYL1 (105825537), AHCYL2 (105826720), AHCY (105827603).
Step 4: L-Serine + L-Homocysteine => L-Cystathionine. L-Serine + L-Homocysteine <=> L-Cystathionine + H2O (R01290, EC 4.2.1.22). Catalysed by cystathionine beta-synthase: CBS (105822916).

[Betaine biosynthesis, choline => betaine (module M00555, complete in this genome)]
Step 1: Choline => Betaine aldehyde. Choline + Acceptor <=> Betaine aldehyde + Reduced acceptor (R01025, EC 1.1.99.1). Catalysed by choline dehydrogenase: CHDH (105805320).
Step 2: Betaine aldehyde => Betaine. Betaine aldehyde + NAD+ + H2O <=> Betaine + NADH + 2 H+ (R02565, EC 1.2.1.8). Catalysed by aldehyde dehydrogenase family 7 member A1: ALDH7A1 (105826344). Alternatively: Betaine aldehyde + NADP+ + H2O <=> Betaine + NADPH + 2 H+ (R02566, EC 1.2.1.8). Catalysed by aldehyde dehydrogenase family 7 member A1: ALDH7A1.

[Betaine metabolism, animals, betaine => glycine (module M00974, complete in this genome)]
Step 1: Betaine => N,N-Dimethylglycine. Betaine + L-Homocysteine <=> N,N-Dimethylglycine + L-Methionine (R02821, EC 2.1.1.5). Catalysed by betaine-homocysteine S-methyltransferase: BHMT (105826595).
Step 2: N,N-Dimethylglycine => Sarcosine. N,N-Dimethylglycine + Tetrahydrofolate + Electron-transferring flavoprotein <=> Sarcosine + 5,10-Methylenetetrahydrofolate + Reduced electron-transferring flavoprotein (R01565, EC 1.5.8.4). Catalysed by dimethylglycine dehydrogenase: DMGDH (105826497).
Step 3: Sarcosine => Glycine. Sarcosine + Tetrahydrofolate + Electron-transferring flavoprotein <=> Glycine + 5,10-Methylenetetrahydrofolate + Reduced electron-transferring flavoprotein (R00611, EC 1.5.8.3). Catalysed by sarcosine dehydrogenase: SARDH (105826695).

[Further reactions]
* 5-Methyltetrahydrofolate <=> Tetrahydrofolate. 5-Methyltetrahydrofolate + L-Homocysteine <=> Tetrahydrofolate + L-Methionine (R00946, EC 2.1.1.13). Catalysed by 5-methyltetrahydrofolate--homocysteine methyltransferase: MTR (105823070).
* Tetrahydrofolate <=> 5,10-Methylenetetrahydrofolate. [Protein]-S8-aminomethyldihydrolipoyllysine + Tetrahydrofolate <=> Dihydrolipoylprotein + 5,10-Methylenetetrahydrofolate + Ammonia (R04125, EC 2.1.2.10). Catalysed by glycine cleavage system T protein (aminomethyltransferase): AMT (105819540).
* 5,10-Methylenetetrahydrofolate => 5-Methyltetrahydrofolate. 5-Methyltetrahydrofolate + NADP+ <=> 5,10-Methylenetetrahydrofolate + NADPH + H+ (R01224, EC 1.5.1.53). Catalysed by methylenetetrahydrofolate reductase (NADPH): MTHFR (105824906).
* 5,10-Methylenetetrahydrofolate <=> Dihydrofolate. dUMP + 5,10-Methylenetetrahydrofolate <=> Dihydrofolate + dTMP (R02101, EC 2.1.1.45). Catalysed by thymidylate synthase: TYMS (105816640).
* Dihydrofolate <=> Tetrahydrofolate. Tetrahydrofolate + NAD+ <=> Dihydrofolate + NADH + H+ (R00936, EC 1.5.1.3). Catalysed by dihydrofolate reductase: 105808953, DHFR (105826619).
* Dihydrofolate <=> Tetrahydrofolate. Tetrahydrofolate + NADP+ <=> Dihydrofolate + NADPH + H+ (R00939, EC 1.5.1.3). Catalysed by dihydrofolate reductase: 105808953, DHFR.
* 5,10-Methenyltetrahydrofolate => Folinic acid. Folinic acid <=> 5,10-Methenyltetrahydrofolate + H2O (R02300, EC 2.1.2.10). Catalysed by glycine cleavage system T protein (aminomethyltransferase): AMT.
* Folinic acid => 5,10-Methenyltetrahydrofolate. ATP + Folinic acid + H+ <=> ADP + Orthophosphate + 5,10-Methenyltetrahydrofolate (R02301, EC 6.3.3.2). Catalysed by 5-formyltetrahydrofolate cyclo-ligase: MTHFS (105823012).
* 5,10-Methenyltetrahydrofolate <=> 5-Formiminotetrahydrofolate. 5-Formiminotetrahydrofolate + H+ <=> 5,10-Methenyltetrahydrofolate + Ammonia (R02302, EC 4.3.1.4). Catalysed by glutamate formiminotransferase / formiminotetrahydrofolate cyclodeaminase: FTCD (105817088).
* 5-Formiminotetrahydrofolate <=> Tetrahydrofolate. 5-Formiminotetrahydrofolate + L-Glutamate <=> Tetrahydrofolate + N-Formimino-L-glutamate (R02287, EC 2.1.2.5). Catalysed by glutamate formiminotransferase / formiminotetrahydrofolate cyclodeaminase: FTCD.
* 5,10-Methenyltetrahydrofolate => Tetrahydrofolate. 5'-Phosphoribosylglycinamide + 5,10-Methenyltetrahydrofolate + H2O <=> 5'-Phosphoribosyl-N-formylglycinamide + Tetrahydrofolate (R04326, EC 2.1.2.2). Catalysed by phosphoribosylamine--glycine ligase / phosphoribosylglycinamide formyltransferase / phosphoribosylformylglycinamidine cyclo-ligase: GART (105820825).
* Folinic acid => Tetrahydrofolate. Folinic acid + L-Glutamate <=> Tetrahydrofolate + N-Formyl-L-glutamate (R03189, EC 2.1.2.5). Catalysed by glutamate formiminotransferase / formiminotetrahydrofolate cyclodeaminase: FTCD.
* 10-Formyltetrahydrofolate => Tetrahydrofolate. 10-Formyltetrahydrofolate + NADP+ + H2O <=> Tetrahydrofolate + CO2 + NADPH + H+ (R00941, EC 1.5.1.6). Catalysed by formyltetrahydrofolate dehydrogenase: ALDH1L2 (105810661), ALDH1L1 (105821632).
* 10-Formyltetrahydrofolate <=> Tetrahydrofolate. 10-Formyltetrahydrofolate + 5'-Phosphoribosylglycinamide <=> Tetrahydrofolate + 5'-Phosphoribosyl-N-formylglycinamide (R04325, EC 2.1.2.2). Catalysed by phosphoribosylamine--glycine ligase / phosphoribosylglycinamide formyltransferase / phosphoribosylformylglycinamidine cyclo-ligase: GART.
* 10-Formyltetrahydrofolate <=> Tetrahydrofolate. 10-Formyltetrahydrofolate + 1-(5'-Phosphoribosyl)-5-amino-4-imidazolecarboxamide <=> Tetrahydrofolate + 1-(5'-Phosphoribosyl)-5-formamido-4-imidazolecarboxamide (R04560, EC 2.1.2.3). Catalysed by phosphoribosylaminoimidazolecarboxamide formyltransferase / IMP cyclohydrolase: ATIC (105816134).
* Glycine + S-Adenosyl-L-methionine => Sarcosine + S-Adenosyl-L-homocysteine. S-Adenosyl-L-methionine + Glycine <=> S-Adenosyl-L-homocysteine + Sarcosine (R00367, EC 2.1.1.20). Catalysed by glycine N-methyltransferase: GNMT (105807466).
* L-Homocysteine => L-Methionine. S-Methyl-L-methionine + L-Homocysteine <=> 2 L-Methionine (R11063, EC 2.1.1.10). Catalysed by homocysteine S-methyltransferase: BHMT2 (105826596).
* Folate => Tetrahydrofolate. Tetrahydrofolate + 2 NAD+ <=> Folate + 2 NADH + 2 H+ (R00937, EC 1.5.1.3). Catalysed by dihydrofolate reductase: 105808953, DHFR.
* Folate => Tetrahydrofolate. Tetrahydrofolate + 2 NADP+ <=> Folate + 2 NADPH + 2 H+ (R00940, EC 1.5.1.3). Catalysed by dihydrofolate reductase: 105808953, DHFR.
* Folate <=> Dihydrofolate. Dihydrofolate + NAD+ <=> Folate + NADH + H+ (R02235, EC 1.5.1.3). Catalysed by dihydrofolate reductase: 105808953, DHFR.
* Folate <=> Dihydrofolate. Dihydrofolate + NADP+ <=> Folate + NADPH + H+ (R02236, EC 1.5.1.3). Catalysed by dihydrofolate reductase: 105808953, DHFR.

[Other genes on the map]
* GLDC (105812850): glycine dehydrogenase (decarboxylating), mitochondrial [K00281; EC 1.4.4.2]
* DLD (105815193): dihydrolipoyl dehydrogenase, mitochondrial isoform X1 [K00382; EC 1.8.1.4]
* 105812774: glycine cleavage system H protein [K02437]
* GCSH (105813458): glycine cleavage system H protein, mitochondrial [K02437]
* 105815865: glycine cleavage system H protein [K02437]

[Modules complete in this genome]
* Methionine degradation (M00035)
* C1-unit interconversion, eukaryotes (M00141)
* Betaine biosynthesis, choline => betaine (M00555)
* Glycine cleavage system (M00621)
* Betaine metabolism, animals, betaine => glycine (M00974)
